Regulon: Peaxi162Scf00284g00033 targets (part 2 of 3)
Species: Petunia axillaris
Database: PlantRegMap
Method: promoter scan with the factor's binding motif, no further support

Genes with the motif in their promoter, continued:
Peaxi162Scf00058g00086, Peaxi162Scf00439g00084, Peaxi162Scf00017t00071, Peaxi162Scf00262g00012, Peaxi162Scf00412g00054, Peaxi162Scf00321g00008, Peaxi162Scf00427g00719, Peaxi162Scf00015g02410, Peaxi162Scf00016g03349, Peaxi162Scf00959g00414, Peaxi162Scf00342t00526, Peaxi162Scf00647g00012, Peaxi162Scf00176g01310, Peaxi162Scf03393g00016, Peaxi162Scf00016g03019, Peaxi162Scf00072g00089, Peaxi162Scf00462g00071, Peaxi162Scf00152g00131, Peaxi162Scf00649g00045, Peaxi162Scf00583g00122, Peaxi162Scf00021g00161, Peaxi162Scf00774g00126, Peaxi162Scf00043g00216, Peaxi162Scf00321g00216, Peaxi162Scf01533g00027,
Peaxi162Scf00220g00211, Peaxi162Scf00521g00036, Peaxi162Scf00045g01116, Peaxi162Scf00192g00414, Peaxi162Scf00390g00086, Peaxi162Scf00152g01637, Peaxi162Scf00192g00217, Peaxi162Scf00390g00821, Peaxi162Scf00912g10012, Peaxi162Scf00005g04713, Peaxi162Scf00328g00014, Peaxi162Scf00020g00032, Peaxi162Scf01475g00015, Peaxi162Scf00013g00007, Peaxi162Scf01141g00031, Peaxi162Scf00205g00072, Peaxi162Scf00672g00047, Peaxi162Scf00131g00129, Peaxi162Scf00413g00516, Peaxi162Scf00591g00511, Peaxi162Scf00944g00154, Peaxi162Scf00328g00319, Peaxi162Scf00780g00021, Peaxi162Scf00620g00232, Peaxi162Scf00198g00217,
Peaxi162Scf00318g00024, Peaxi162Scf00240g01429, Peaxi162Scf00445g00511, Peaxi162Scf00474g00715, Peaxi162Scf00064g00099, Peaxi162Scf00165g01519, Peaxi162Scf00370g00110, Peaxi162Scf01261g00126, Peaxi162Scf00758g00054, Peaxi162Scf00087g00012, Peaxi162Scf00788g00033, Peaxi162Scf00499g00413, Peaxi162Scf00351g00123, Peaxi162Scf00254g00041, Peaxi162Scf00346g00214, Peaxi162Scf00388g00011, Peaxi162Scf00006g00525, Peaxi162Scf00008g03717, Peaxi162Scf00284g00230, Peaxi162Scf00815g00116, Peaxi162Scf00078g00352, Peaxi162Scf00626g00026, Peaxi162Scf00673g00126, Peaxi162Scf00015g00145, Peaxi162Scf00226g00932,
Peaxi162Scf00424g00032, Peaxi162Scf00244g00111, Peaxi162Scf01156g00315, Peaxi162Scf00156g00215, Peaxi162Scf00105g00616, Peaxi162Scf00003g00149, Peaxi162Scf00016g00732, Peaxi162Scf00502g00082, Peaxi162Scf00008g03714, Peaxi162Scf00065g01216, Peaxi162Scf00128g01033, Peaxi162Scf00104g00156, Peaxi162Scf00299t00081, Peaxi162Scf00362g01152, Peaxi162Scf00732g00142, Peaxi162Scf00128g01411, Peaxi162Scf00515g00425, Peaxi162Scf00193g00730, Peaxi162Scf00108g00115, Peaxi162Scf00689g00123, Peaxi162Scf00342t00046, Peaxi162Scf00394g00061, Peaxi162Scf00025g00152, Peaxi162Scf00241g00324, Peaxi162Scf00504g00036,
Peaxi162Scf00023g02310, Peaxi162Scf01221g00001, Peaxi162Scf00009g00082, Peaxi162Scf00390g00014, Peaxi162Scf00017g00072, Peaxi162Scf00029g02523, Peaxi162Scf00457g00054, Peaxi162Scf00660g00046, Peaxi162Scf00535g00717, Peaxi162Scf01350g00016, Peaxi162Scf00988g00323, Peaxi162Scf00950g00007, Peaxi162Scf00001t00491, Peaxi162Scf00318g00316, Peaxi162Scf00968g00020, Peaxi162Scf00038g01151, Peaxi162Scf00465g00820, Peaxi162Scf00643g00003, Peaxi162Scf00460g00412, Peaxi162Scf00334g00053, Peaxi162Scf00565g00065, Peaxi162Scf01280g00024, Peaxi162Scf00226g00013, Peaxi162Scf00037g00637, Peaxi162Scf00494g00077,
Peaxi162Scf00645g00018, Peaxi162Scf00570g00117, Peaxi162Scf00679g00411, Peaxi162Scf00592g00451, Peaxi162Scf00247g00314, Peaxi162Scf00111g01139, Peaxi162Scf00022g00105, Peaxi162Scf00022g00278, Peaxi162Scf00066g00717, Peaxi162Scf00618g00066, Peaxi162Scf00580g00110, Peaxi162Scf00021g00236, Peaxi162Scf00084g00915, Peaxi162Scf00010g00517, Peaxi162Scf00476g00039, Peaxi162Scf00282g00211, Peaxi162Scf00023g00136, Peaxi162Scf00959g00322, Peaxi162Scf00150g00079, Peaxi162Scf00647g00320, Peaxi162Scf00089g01633, Peaxi162Scf00689g00564, Peaxi162Scf00342t00051, Peaxi162Scf00483g00027, Peaxi162Scf01149g00119,
Peaxi162Scf00036g00319, Peaxi162Scf00309g00812, Peaxi162Scf00135g00213, Peaxi162Scf00030g01716, Peaxi162Scf00013g00432, Peaxi162Scf00404g00079, Peaxi162Scf00003g00343, Peaxi162Scf00740g00328, Peaxi162Scf00130g00114, Peaxi162Scf00767g00413, Peaxi162Scf00690g00213, Peaxi162Scf00004g04520, Peaxi162Scf00515g00521, Peaxi162Scf00126g00126, Peaxi162Scf00665g00211, Peaxi162Scf00022g00204, Peaxi162Scf00222g00714, Peaxi162Scf00246g01115, Peaxi162Scf00329t00001, Peaxi162Scf00165g00710, Peaxi162Scf00423g00726, Peaxi162Scf00102g00169, Peaxi162Scf00038g01145, Peaxi162Scf00706g00124, Peaxi162Scf01174g00006,
Peaxi162Scf00953g00416, Peaxi162Scf00039g01624, Peaxi162Scf00957g00017, Peaxi162Scf00420g00640, Peaxi162Scf00029g02913, Peaxi162Scf00413g00315, Peaxi162Scf00161g01216, Peaxi162Scf00673g00021, Peaxi162Scf00011g00941, Peaxi162Scf00345t00062, Peaxi162Scf00016g02533, Peaxi162Scf00057g02231, Peaxi162Scf00152t00011, Peaxi162Scf01023g00009, Peaxi162Scf00463g00324, Peaxi162Scf01060g00139, Peaxi162Scf00399g00519, Peaxi162Scf00970g00164, Peaxi162Scf00595g00310, Peaxi162Scf00681g00014, Peaxi162Scf01347g00012, Peaxi162Scf00553g00627, Peaxi162Scf00091g00515, Peaxi162Scf01302g00033, Peaxi162Scf00042g00096,
Peaxi162Scf00443g00210, Peaxi162Scf00030t00072, Peaxi162Scf00461g01111, Peaxi162Scf01039g00135, Peaxi162Scf00376g00013, Peaxi162Scf00174g00062, Peaxi162Scf01184g00111, Peaxi162Scf00071g00422, Peaxi162Scf00116g00113, Peaxi162Scf00672g00011, Peaxi162Scf00531g00325, Peaxi162Scf00372g00054, Peaxi162Scf00089g01810, Peaxi162Scf00150g00711, Peaxi162Scf00045g01323, Peaxi162Scf00064g00826, Peaxi162Scf00565g00821, Peaxi162Scf00066g00513, Peaxi162Scf00683g00328, Peaxi162Scf00048g00184, Peaxi162Scf00088g01011, Peaxi162Scf00335g00087, Peaxi162Scf00114g00043, Peaxi162Scf00005g05117, Peaxi162Scf00637g00004,
Peaxi162Scf00271g00048, Peaxi162Scf01058g00012, Peaxi162Scf00476g00124, Peaxi162Scf00516g00651, Peaxi162Scf01216g00063, Peaxi162Scf01248g00013, Peaxi162Scf03375g00003, Peaxi162Scf00011g00029, Peaxi162Scf00408g00422, Peaxi162Scf00679g00214, Peaxi162Scf00101g01011, Peaxi162Scf00222g00530, Peaxi162Scf00447g00091, Peaxi162Scf00949g00112, Peaxi162Scf00385g01231, Peaxi162Scf00148g00088, Peaxi162Scf00310g00517, Peaxi162Scf00336g01714, Peaxi162Scf00180g00011, Peaxi162Scf00271g00833, Peaxi162Scf00045g00139, Peaxi162Scf00103g01310, Peaxi162Scf00001g00303, Peaxi162Scf00398g00018, Peaxi162Scf00174g01119,
Peaxi162Scf00165g01842, Peaxi162Scf00523g00013, Peaxi162Scf00057g00207, Peaxi162Scf00803g00412, Peaxi162Scf00463g00127, Peaxi162Scf00037g01221, Peaxi162Scf00037g00237, Peaxi162Scf00061g00228, Peaxi162Scf00871g00047, Peaxi162Scf00314g01041, Peaxi162Scf00481g00330, Peaxi162Scf00071g00429, Peaxi162Scf00192g01612, Peaxi162Scf00085g00099, Peaxi162Scf00103g00097, Peaxi162Scf00030g02412, Peaxi162Scf01065g00002, Peaxi162Scf00041g01424, Peaxi162Scf00560g00129, Peaxi162Scf00562g00002, Peaxi162Scf00017g02641, Peaxi162Scf00248g00011, Peaxi162Scf00378g00417, Peaxi162Scf00183g00711, Peaxi162Scf01651g00012,
Peaxi162Scf00342t00531, Peaxi162Scf01097g00111, Peaxi162Scf00738g00121, Peaxi162Scf00013g03440, Peaxi162Scf01343g00156, Peaxi162Scf00457g00320, Peaxi162Scf00301g00517, Peaxi162Scf00312g00221, Peaxi162Scf00360g00102, Peaxi162Scf00668g00438, Peaxi162Scf00446g00068, Peaxi162Scf00417g00054, Peaxi162Scf00472g00827, Peaxi162Scf00083g00621, Peaxi162Scf00314g00838, Peaxi162Scf00284g00135, Peaxi162Scf00422g00510, Peaxi162Scf00089g00521, Peaxi162Scf00714g00617, Peaxi162Scf00661g00523, Peaxi162Scf01069g10012, Peaxi162Scf00281g00079, Peaxi162Scf00140g00021, Peaxi162Scf00132g00120, Peaxi162Scf00767g00068,
Peaxi162Scf00541g00061, Peaxi162Scf00940g00411, Peaxi162Scf00420g00243, Peaxi162Scf00074g01720, Peaxi162Scf00589g00418, Peaxi162Scf00429g00714, Peaxi162Scf00378g00416, Peaxi162Scf00020t00171, Peaxi162Scf00047g02423, Peaxi162Scf00016g01912, Peaxi162Scf00546g00021, Peaxi162Scf00149g00225, Peaxi162Scf00347g00329, Peaxi162Scf00346g00112, Peaxi162Scf00473g00003, Peaxi162Scf00045g00052, Peaxi162Scf00002g01216, Peaxi162Scf00797g00034, Peaxi162Scf00253g00825, Peaxi162Scf00760g00314, Peaxi162Scf00045g00110, Peaxi162Scf00938t00011, Peaxi162Scf00268g01431, Peaxi162Scf00141g00214, Peaxi162Scf00136g00128,
Peaxi162Scf00034g00147, Peaxi162Scf01052g00002, Peaxi162Scf00021g01613, Peaxi162Scf00038g00211, Peaxi162Scf01397g00001, Peaxi162Scf01092g00129, Peaxi162Scf00907g00014, Peaxi162Scf00362g00137, Peaxi162Scf00270g01115, Peaxi162Scf00268g01216, Peaxi162Scf00111g00137, Peaxi162Scf00154g00814, Peaxi162Scf00955g00005, Peaxi162Scf00740g00331, Peaxi162Scf00021g02317, Peaxi162Scf00228g00738, Peaxi162Scf00122g01413, Peaxi162Scf01590g00001, Peaxi162Scf00407g00623, Peaxi162Scf00015g00942, Peaxi162Scf00285g00226, Peaxi162Scf00175g00431, Peaxi162Scf00128g01541, Peaxi162Scf00001g00252, Peaxi162Scf01517g00015,
Peaxi162Scf00003g00113, Peaxi162Scf00126g10123, Peaxi162Scf00160g01112, Peaxi162Scf00010g03311, Peaxi162Scf00595g00423, Peaxi162Scf01164g00412, Peaxi162Scf00389g00071, Peaxi162Scf00013g00084, Peaxi162Scf00111g01012, Peaxi162Scf00424g00069, Peaxi162Scf00301g00615, Peaxi162Scf00589g00316, Peaxi162Scf00450g00868, Peaxi162Scf00388g00051, Peaxi162Scf00744g00354, Peaxi162Scf00282g00338, Peaxi162Scf00196g01022, Peaxi162Scf00207g00023, Peaxi162Scf16636g00001, Peaxi162Scf00037t00121, Peaxi162Scf00745g00854, Peaxi162Scf00191g00077, Peaxi162Scf00128g00052, Peaxi162Scf00065g00077, Peaxi162Scf00045g00007,
Peaxi162Scf00067g00193, Peaxi162Scf00063g02424, Peaxi162Scf01415g00031, Peaxi162Scf00362g00546, Peaxi162Scf00038g01525, Peaxi162Scf00045g00722, Peaxi162Scf00089g00724, Peaxi162Scf00377g00722, Peaxi162Scf00102g00839, Peaxi162Scf00683g00146, Peaxi162Scf00390g00538, Peaxi162Scf00504g00017, Peaxi162Scf00105g01427, Peaxi162Scf00403g00833, Peaxi162Scf00526g00718, Peaxi162Scf00656g00032, Peaxi162Scf00002g01719, Peaxi162Scf00328g00829, Peaxi162Scf00071g00158, Peaxi162Scf00437g00326, Peaxi162Scf00425g00036, Peaxi162Scf00853g00433, Peaxi162Scf00700g00428, Peaxi162Scf00121g00414, Peaxi162Scf00496g00075,
Peaxi162Scf00611g00017, Peaxi162Scf00038g02520, Peaxi162Scf00324g00722, Peaxi162Scf00370g00117, Peaxi162Scf00013g00832, Peaxi162Scf00073g02342, Peaxi162Scf00549g00113, Peaxi162Scf00708g00211, Peaxi162Scf00776g00122, Peaxi162Scf00078g01336, Peaxi162Scf00445g00073, Peaxi162Scf00366g00032, Peaxi162Scf45358g00002, Peaxi162Scf00003g03639, Peaxi162Scf00230g00143, Peaxi162Scf00354g00222, Peaxi162Scf00035g02520, Peaxi162Scf00357g00084, Peaxi162Scf00251g01217, Peaxi162Scf00038g00222, Peaxi162Scf00056g00123, Peaxi162Scf00161g00018, Peaxi162Scf00985g00004, Peaxi162Scf00284g00125, Peaxi162Scf01242g00002,
Peaxi162Scf00071g00088, Peaxi162Scf00776g00033, Peaxi162Scf00297g01127, Peaxi162Scf00006g00507, Peaxi162Scf00265g00714, Peaxi162Scf00048g00042, Peaxi162Scf01365g00033, Peaxi162Scf00842g00331, Peaxi162Scf00770g00037, Peaxi162Scf00709g00310, Peaxi162Scf00854g00110, Peaxi162Scf00263g00227, Peaxi162Scf00145g01313, Peaxi162Scf00688g00441, Peaxi162Scf00740g00313, Peaxi162Scf00071g00918, Peaxi162Scf00451g00322, Peaxi162Scf01569g00002, Peaxi162Scf00156g00062, Peaxi162Scf00118g00003, Peaxi162Scf00420g00149, Peaxi162Scf01132g00351, Peaxi162Scf00406g00211, Peaxi162Scf00314g00122, Peaxi162Scf00102g01844,
Peaxi162Scf00310g00525, Peaxi162Scf00576g00120, Peaxi162Scf00413g00063, Peaxi162Scf00608g00089, Peaxi162Scf01571g00003, Peaxi162Scf00929g00711, Peaxi162Scf00066g00168, Peaxi162Scf00906g00226, Peaxi162Scf00003g03230, Peaxi162Scf00033g00212, Peaxi162Scf00451g00425, Peaxi162Scf00238g00213, Peaxi162Scf00231g00251, Peaxi162Scf00342t00413, Peaxi162Scf00029g02519, Peaxi162Scf01290g00214, Peaxi162Scf00566g00042, Peaxi162Scf00010g00306, Peaxi162Scf00329g00212, Peaxi162Scf00442g00526, Peaxi162Scf03258g00007, Peaxi162Scf00332g00780, Peaxi162Scf00157g00213, Peaxi162Scf00679g00213, Peaxi162Scf00825g00424,
Peaxi162Scf00032g02319, Peaxi162Scf00007g02826, Peaxi162Scf00459g00127, Peaxi162Scf00247g00617, Peaxi162Scf00362g00025, Peaxi162Scf00321g00103, Peaxi162Scf01013g00127, Peaxi162Scf00002g00171, Peaxi162Scf00130g01129, Peaxi162Scf01242g00122, Peaxi162Scf00127g00015, Peaxi162Scf00119g00529, Peaxi162Scf00207g00526, Peaxi162Scf00141g00620, Peaxi162Scf00013g00122, Peaxi162Scf00392g00023, Peaxi162Scf01159g00229, Peaxi162Scf00000g00741, Peaxi162Scf00095g00525, Peaxi162Scf00251g00097, Peaxi162Scf00167g01016, Peaxi162Scf00780g01011, Peaxi162Scf00818g00014, Peaxi162Scf00329g00316, Peaxi162Scf00065g01522,
Peaxi162Scf00214g00026, Peaxi162Scf00677g00217, Peaxi162Scf00890g00113, Peaxi162Scf00276g00211, Peaxi162Scf00371g01024, Peaxi162Scf00008g01621, Peaxi162Scf00700g00054, Peaxi162Scf00678t00001, Peaxi162Scf00064g01130, Peaxi162Scf00256g00815, Peaxi162Scf00083g00204, Peaxi162Scf00413g00061, Peaxi162Scf00014g00219, Peaxi162Scf00252g00221, Peaxi162Scf00304g00230, Peaxi162Scf00073g02223, Peaxi162Scf00045g01446, Peaxi162Scf00441g00216, Peaxi162Scf00553g00521, Peaxi162Scf00286g00335, Peaxi162Scf00643g00323, Peaxi162Scf00825g00416, Peaxi162Scf00140g00310, Peaxi162Scf02754g10013, Peaxi162Scf00080g00510,
Peaxi162Scf00170g00041, Peaxi162Scf00047g00521, Peaxi162Scf00536g00915, Peaxi162Scf00071g00830, Peaxi162Scf00038g00722, Peaxi162Scf00005g05110, Peaxi162Scf00281g00313, Peaxi162Scf00684g00227, Peaxi162Scf02135g00021, Peaxi162Scf00903g00213, Peaxi162Scf00710g00415, Peaxi162Scf00384g00027, Peaxi162Scf00013g00937, Peaxi162Scf00488g00924, Peaxi162Scf00392g00230, Peaxi162Scf00074g00005, Peaxi162Scf00101g00099, Peaxi162Scf00652g00018, Peaxi162Scf00523g00067, Peaxi162Scf00047g01633, Peaxi162Scf01054g00016, Peaxi162Scf00264g00519, Peaxi162Scf00047g00074, Peaxi162Scf01161g00328, Peaxi162Scf00386g00511,
Peaxi162Scf00114g00001, Peaxi162Scf00515g00225, Peaxi162Scf00069g00162, Peaxi162Scf00038g02240, Peaxi162Scf00089g01422, Peaxi162Scf00258g00313, Peaxi162Scf00328g00015, Peaxi162Scf00177g00065, Peaxi162Scf00068g02311, Peaxi162Scf00368g00095, Peaxi162Scf00111g00008, Peaxi162Scf00692g00415, Peaxi162Scf00208g00014, Peaxi162Scf00062g00421, Peaxi162Scf00776g00027, Peaxi162Scf00089g00023, Peaxi162Scf00904g00464, Peaxi162Scf00428g00211, Peaxi162Scf00772g00115, Peaxi162Scf00137g00124, Peaxi162Scf00875g00037, Peaxi162Scf00246g01120, Peaxi162Scf01195g00116, Peaxi162Scf00332g00018, Peaxi162Scf00983g00213,
Peaxi162Scf00569g00021, Peaxi162Scf00045g01530, Peaxi162Scf00241g00072, Peaxi162Scf00026g00026, Peaxi162Scf00703g00210, Peaxi162Scf00102g01140, Peaxi162Scf00203g00126, Peaxi162Scf00020g01526, Peaxi162Scf00081g00618, Peaxi162Scf00103g01918, Peaxi162Scf00423g00816, Peaxi162Scf00115g00135, Peaxi162Scf01343g00111, Peaxi162Scf00425g00088, Peaxi162Scf00020g00152, Peaxi162Scf00202g00012, Peaxi162Scf00167g01213, Peaxi162Scf00132g00239, Peaxi162Scf00451g00815, Peaxi162Scf00258g00923, Peaxi162Scf00074g00630, Peaxi162Scf00025g02432, Peaxi162Scf00474g00018, Peaxi162Scf00109g01525, Peaxi162Scf00160g00719,
Peaxi162Scf00753g00336, Peaxi162Scf01161g00322, Peaxi162Scf00166g00626, Peaxi162Scf00529g00011, Peaxi162Scf00420g00233, Peaxi162Scf00442g00116, Peaxi162Scf00108g01317, Peaxi162Scf00357g00724, Peaxi162Scf00100g00724, Peaxi162Scf00437g00320, Peaxi162Scf00018g02310, Peaxi162Scf00444g00835, Peaxi162Scf00825g00235, Peaxi162Scf00038g01624, Peaxi162Scf00159g01112, Peaxi162Scf00016g00621, Peaxi162Scf00149g01022, Peaxi162Scf00047g00165, Peaxi162Scf00020g02343, Peaxi162Scf00073g01924, Peaxi162Scf00014g01720, Peaxi162Scf00289g00010, Peaxi162Scf00316g00001, Peaxi162Scf00102g01354, Peaxi162Scf00063g02418,
Peaxi162Scf00077g00125, Peaxi162Scf00681g00435, Peaxi162Scf00377g00018, Peaxi162Scf00152g00111, Peaxi162Scf00078g00733, Peaxi162Scf00069g01842, Peaxi162Scf00309g00623, Peaxi162Scf00102g01512, Peaxi162Scf00182g00059, Peaxi162Scf00745g00717, Peaxi162Scf00981g00002, Peaxi162Scf00017g02219, Peaxi162Scf00332g00773, Peaxi162Scf00118g02018, Peaxi162Scf00968g00313, Peaxi162Scf00268g00069, Peaxi162Scf00047g01532, Peaxi162Scf00145g01311, Peaxi162Scf00039g00429, Peaxi162Scf00009g03412, Peaxi162Scf00818g00019, Peaxi162Scf00131g10029, Peaxi162Scf00003g00154, Peaxi162Scf00122g02520, Peaxi162Scf00045g01945,
Peaxi162Scf00038g02224, Peaxi162Scf00202g00089, Peaxi162Scf00962g00311, Peaxi162Scf00165g00111, Peaxi162Scf00074g00547, Peaxi162Scf00136g01811, Peaxi162Scf00137g00173, Peaxi162Scf00592g00464, Peaxi162Scf00976g00023, Peaxi162Scf00342t00047, Peaxi162Scf00342t00521, Peaxi162Scf00641g00318, Peaxi162Scf00069g00214, Peaxi162Scf00097g02011, Peaxi162Scf00254g00513, Peaxi162Scf00298g00021, Peaxi162Scf00003g03948, Peaxi162Scf00003g00245, Peaxi162Scf00825g00123, Peaxi162Scf00198g00411, Peaxi162Scf00832g00324, Peaxi162Scf00732g00331, Peaxi162Scf00245g00018, Peaxi162Scf00287g00098, Peaxi162Scf00257g00081,
Peaxi162Scf00745g10014, Peaxi162Scf00270g00071, Peaxi162Scf00738g00214, Peaxi162Scf00241g00059, Peaxi162Scf00128g01130, Peaxi162Scf00192g00519, Peaxi162Scf00406g00069, Peaxi162Scf00069g00003, Peaxi162Scf00647g00521, Peaxi162Scf00169g00159, Peaxi162Scf00089g00515, Peaxi162Scf00057g00011, Peaxi162Scf00001g03411, Peaxi162Scf00535g00046, Peaxi162Scf00683g00230, Peaxi162Scf00012g01429, Peaxi162Scf00074g01735, Peaxi162Scf00031g01524, Peaxi162Scf00035g00292, Peaxi162Scf00086g01511, Peaxi162Scf00474g00212, Peaxi162Scf00104g01210, Peaxi162Scf00385g00074, Peaxi162Scf00100g00325, Peaxi162Scf00525g00025,
Peaxi162Scf00920g00012, Peaxi162Scf00342g00001, Peaxi162Scf00350g00058, Peaxi162Scf00939g00234, Peaxi162Scf00038g00247, Peaxi162Scf01073g00115, Peaxi162Scf00325g00004, Peaxi162Scf00218g00166, Peaxi162Scf00016g00435, Peaxi162Scf00367g00520, Peaxi162Scf00035g02717, Peaxi162Scf00068g02513, Peaxi162Scf00021g00205, Peaxi162Scf00744g00021, Peaxi162Scf00003g02445, Peaxi162Scf00378g00118, Peaxi162Scf00828g00017, Peaxi162Scf00342t00530, Peaxi162Scf00066g00072, Peaxi162Scf00523g00062, Peaxi162Scf01060t00001, Peaxi162Scf00078g01013, Peaxi162Scf00074g00543, Peaxi162Scf00099g00191, Peaxi162Scf00362g00249,
Peaxi162Scf00205g00119, Peaxi162Scf00630g00028, Peaxi162Scf00444g00236, Peaxi162Scf01578g00018, Peaxi162Scf00252g00020, Peaxi162Scf00386g00034, Peaxi162Scf00408g00614, Peaxi162Scf00180g00127, Peaxi162Scf00009g01535, Peaxi162Scf00254g00512, Peaxi162Scf00207g00942, Peaxi162Scf00362g11102, Peaxi162Scf00021g01519, Peaxi162Scf00810g00008, Peaxi162Scf00088g01619, Peaxi162Scf00090g00194, Peaxi162Scf00006g00249, Peaxi162Scf00234g00512, Peaxi162Scf00038g02335, Peaxi162Scf00691g00318, Peaxi162Scf00160g00628, Peaxi162Scf01028g00002, Peaxi162Scf00130g00831, Peaxi162Scf00892g00019, Peaxi162Scf00015g00638,
Peaxi162Scf00286g00649, Peaxi162Scf00053g00062, Peaxi162Scf00004g00424, Peaxi162Scf01152g00012, Peaxi162Scf00065g00002, Peaxi162Scf00047g01619, Peaxi162Scf00485g00210, Peaxi162Scf00498g00620, Peaxi162Scf00979g00022, Peaxi162Scf00149g00224, Peaxi162Scf00120g00213, Peaxi162Scf00450g00865, Peaxi162Scf00973g00315, Peaxi162Scf00016g00146, Peaxi162Scf00253g00142, Peaxi162Scf00716g00427, Peaxi162Scf00174g01623, Peaxi162Scf00131g00120, Peaxi162Scf00128g00648, Peaxi162Scf01419g00122, Peaxi162Scf00780g00017, Peaxi162Scf00014g00294, Peaxi162Scf00241g00528, Peaxi162Scf00789g00110, Peaxi162Scf00795g00039,
Peaxi162Scf00540g00128, Peaxi162Scf00347g00041, Peaxi162Scf00197g00034, Peaxi162Scf00114g00812, Peaxi162Scf00253g01319, Peaxi162Scf00016g02810, Peaxi162Scf01292g00030, Peaxi162Scf00273g01016, Peaxi162Scf00327g00413, Peaxi162Scf01343g00112, Peaxi162Scf00284g00228, Peaxi162Scf00170g00819, Peaxi162Scf00031g00185, Peaxi162Scf00550g00440, Peaxi162Scf00057g02525, Peaxi162Scf00020g01234, Peaxi162Scf00055g00164, Peaxi162Scf00452g00834, Peaxi162Scf00386g00220, Peaxi162Scf00151g00820, Peaxi162Scf00209g00714, Peaxi162Scf00002g00332, Peaxi162Scf00990g00013, Peaxi162Scf00390g00329, Peaxi162Scf00010g00373,
Peaxi162Scf00154g00613, Peaxi162Scf00129g01539, Peaxi162Scf00355g00913, Peaxi162Scf00007g02859, Peaxi162Scf00366g00029, Peaxi162Scf00130g00063, Peaxi162Scf00092g00016, Peaxi162Scf00342g00036, Peaxi162Scf00085g00199, Peaxi162Scf00120g00519, Peaxi162Scf00066g00519, Peaxi162Scf00129g00740, Peaxi162Scf00160g00069, Peaxi162Scf00398g00615, Peaxi162Scf00388g01015, Peaxi162Scf00779g00412, Peaxi162Scf00323g00616, Peaxi162Scf00004g02316, Peaxi162Scf00888g00033, Peaxi162Scf00024g00271, Peaxi162Scf00231g00333, Peaxi162Scf00141g00133, Peaxi162Scf00546g00118, Peaxi162Scf01366g00019, Peaxi162Scf00580g00069,
Peaxi162Scf00410g00019, Peaxi162Scf00434g00052, Peaxi162Scf00007g00033, Peaxi162Scf00470g00048, Peaxi162Scf00154g00517, Peaxi162Scf00878g00036, Peaxi162Scf00515g00315, Peaxi162Scf00076g00520, Peaxi162Scf00264g00067, Peaxi162Scf01087g00015, Peaxi162Scf00067g01926, Peaxi162Scf00486g00116, Peaxi162Scf00643g00035, Peaxi162Scf00654g00610, Peaxi162Scf00647g00325, Peaxi162Scf00489g00022, Peaxi162Scf00193g00721, Peaxi162Scf00154g00133, Peaxi162Scf00360g00103, Peaxi162Scf00132g00240, Peaxi162Scf00926g00514, Peaxi162Scf00092g00336, Peaxi162Scf00516g00650, Peaxi162Scf00003g03510, Peaxi162Scf01168g00117,
Peaxi162Scf02256g00001, Peaxi162Scf00136g00006, Peaxi162Scf00765g00021, Peaxi162Scf00535g00620, Peaxi162Scf00385g00010, Peaxi162Scf00088g01327, Peaxi162Scf00801g00213, Peaxi162Scf00038g00519, Peaxi162Scf00170g00816, Peaxi162Scf00281g00315, Peaxi162Scf00045g00024, Peaxi162Scf00156g01114, Peaxi162Scf00685g00016, Peaxi162Scf00447g00114, Peaxi162Scf00160g00029, Peaxi162Scf00799g00516, Peaxi162Scf00647g00043, Peaxi162Scf00065g01511, Peaxi162Scf00016g00832, Peaxi162Scf00486g00002, Peaxi162Scf00392g00517, Peaxi162Scf00376g00130, Peaxi162Scf00102g01151, Peaxi162Scf00474g00217, Peaxi162Scf01029g00416,
Peaxi162Scf00924g00010, Peaxi162Scf00459g00081, Peaxi162Scf00207g00143, Peaxi162Scf00176g00104, Peaxi162Scf00288g00005, Peaxi162Scf00039g00141, Peaxi162Scf00045g00235, Peaxi162Scf00900g00016, Peaxi162Scf00274g00311, Peaxi162Scf00015g00191, Peaxi162Scf00073g00013, Peaxi162Scf00515g00222, Peaxi162Scf00477g00214, Peaxi162Scf00135g00149, Peaxi162Scf00915g00029, Peaxi162Scf00170g00925, Peaxi162Scf00733g00035, Peaxi162Scf00001g00402, Peaxi162Scf00272g00061, Peaxi162Scf00450g00127, Peaxi162Scf00773g00123, Peaxi162Scf00896g00009, Peaxi162Scf00092g00414, Peaxi162Scf00064g00911, Peaxi162Scf00365g00618,
Peaxi162Scf00009g00620, Peaxi162Scf00009g01815, Peaxi162Scf00438g00830, Peaxi162Scf00439g00092, Peaxi162Scf00265g00022, Peaxi162Scf00071g00536, Peaxi162Scf00071g01115, Peaxi162Scf00322g00417, Peaxi162Scf01058g00153, Peaxi162Scf00355g00021, Peaxi162Scf00017g02835, Peaxi162Scf00095g00912, Peaxi162Scf00110g00035, Peaxi162Scf00218g00178, Peaxi162Scf00065g00521, Peaxi162Scf00073g00231, Peaxi162Scf01087g00127, Peaxi162Scf00420g00563, Peaxi162Scf00131g01514, Peaxi162Scf00207g01425, Peaxi162Scf00748g00027, Peaxi162Scf00413g00068, Peaxi162Scf00045g00327, Peaxi162Scf00128g01742, Peaxi162Scf00420g00847,
Peaxi162Scf00001g04617, Peaxi162Scf03779g00016, Peaxi162Scf00096g01614, Peaxi162Scf00231g00029, Peaxi162Scf00089g00422, Peaxi162Scf00463g00215, Peaxi162Scf00356g00079, Peaxi162Scf00038g01034, Peaxi162Scf00364g00025, Peaxi162Scf00179g00123, Peaxi162Scf00982g00216, Peaxi162Scf00580g00419, Peaxi162Scf00963g00029, Peaxi162Scf00011g00271, Peaxi162Scf00535g00738, Peaxi162Scf00227g00720, Peaxi162Scf00736g00011, Peaxi162Scf01251g00014, Peaxi162Scf00480g00212, Peaxi162Scf00474g00725, Peaxi162Scf00643g00645, Peaxi162Scf00231g00089, Peaxi162Scf00140g01119, Peaxi162Scf00064g00017, Peaxi162Scf00635g00621,
Peaxi162Scf00195g01111, Peaxi162Scf00071g00848, Peaxi162Scf00314g00625, Peaxi162Scf01517g00134, Peaxi162Scf00329g00929, Peaxi162Scf00897g00210, Peaxi162Scf00076g00232, Peaxi162Scf00384g00421, Peaxi162Scf00270g00813, Peaxi162Scf00753g00061, Peaxi162Scf01346g00003, Peaxi162Scf00327g00079, Peaxi162Scf00469g00312, Peaxi162Scf00523g00014, Peaxi162Scf00788g00013, Peaxi162Scf01276g00037, Peaxi162Scf00017g00097, Peaxi162Scf00213g00940, Peaxi162Scf00406g01117, Peaxi162Scf00007g00287, Peaxi162Scf00013g00106, Peaxi162Scf01200g00027, Peaxi162Scf00618g00629, Peaxi162Scf00121g02447, Peaxi162Scf00015g00432,
Peaxi162Scf00691g00215, Peaxi162Scf00589g00323, Peaxi162Scf00300g00517, Peaxi162Scf00789g00530, Peaxi162Scf01160g00016, Peaxi162Scf00007g02858, Peaxi162Scf00152g01537, Peaxi162Scf00368g00039, Peaxi162Scf00226g00002, Peaxi162Scf00608g00058, Peaxi162Scf00386g00110, Peaxi162Scf00151g00815, Peaxi162Scf01007g00005, Peaxi162Scf00263g00927, Peaxi162Scf00075g00125, Peaxi162Scf01089g10011, Peaxi162Scf00017g00219, Peaxi162Scf00270g00422, Peaxi162Scf00848g00224, Peaxi162Scf00323g00935, Peaxi162Scf00102g00049, Peaxi162Scf00076g00717, Peaxi162Scf00360g00813, Peaxi162Scf01003g00003, Peaxi162Scf00854g00221,
Peaxi162Scf00095g00001, Peaxi162Scf00341g00515, Peaxi162Scf00166g00107, Peaxi162Scf01122g00020, Peaxi162Scf00016g00831, Peaxi162Scf00541g00118, Peaxi162Scf00404g00021, Peaxi162Scf01461g00026, Peaxi162Scf01290g00018, Peaxi162Scf00185g00042, Peaxi162Scf00664g00033, Peaxi162Scf00018g00081, Peaxi162Scf01006g00315, Peaxi162Scf00152t00021, Peaxi162Scf00209g00937, Peaxi162Scf01254g00031, Peaxi162Scf00373g00053, Peaxi162Scf00586g00057, Peaxi162Scf00048g00153, Peaxi162Scf00487g00318, Peaxi162Scf00957g00326, Peaxi162Scf00460t00031, Peaxi162Scf00205g00023, Peaxi162Scf00357g00013, Peaxi162Scf00322g01516,
Peaxi162Scf00081g02111, Peaxi162Scf01013g00124, Peaxi162Scf00017g00238, Peaxi162Scf00050g02410, Peaxi162Scf00021g01719, Peaxi162Scf01026g00217, Peaxi162Scf01006g00026, Peaxi162Scf00079g01814, Peaxi162Scf00004g00318, Peaxi162Scf00128g00937, Peaxi162Scf00006g01613, Peaxi162Scf00006g01510, Peaxi162Scf00412g00086, Peaxi162Scf00045g00088, Peaxi162Scf00406g00046, Peaxi162Scf00448g00049, Peaxi162Scf00117g00005, Peaxi162Scf00003g05358, Peaxi162Scf00618g00745, Peaxi162Scf00360g00618, Peaxi162Scf00527g00311, Peaxi162Scf00145g01529, Peaxi162Scf00064g00135, Peaxi162Scf00223g00810, Peaxi162Scf00409g00220,
Peaxi162Scf00263g00033, Peaxi162Scf00486g00075, Peaxi162Scf00177g01232, Peaxi162Scf00168g01520, Peaxi162Scf01216g00064, Peaxi162Scf00547g00610, Peaxi162Scf00835g00317, Peaxi162Scf00186g00014, Peaxi162Scf00632g00012, Peaxi162Scf00127g00131, Peaxi162Scf01248g00421, Peaxi162Scf00286g00532, Peaxi162Scf00300g00064, Peaxi162Scf00473g00212, Peaxi162Scf00186g01312, Peaxi162Scf00064g01427, Peaxi162Scf00519g00314, Peaxi162Scf00045g00328, Peaxi162Scf00017g01720, Peaxi162Scf00007g00811, Peaxi162Scf00601g00007, Peaxi162Scf00062g01417, Peaxi162Scf65921g00001, Peaxi162Scf00016g00034, Peaxi162Scf00381g00038,
Peaxi162Scf00851g00054, Peaxi162Scf00163g00089, Peaxi162Scf00338g00523, Peaxi162Scf00953g00032, Peaxi162Scf00107g02024, Peaxi162Scf00299g00716, Peaxi162Scf00011g01844, Peaxi162Scf00282g00062, Peaxi162Scf00076g10023, Peaxi162Scf00384g00211, Peaxi162Scf00011g01619, Peaxi162Scf00003g02544, Peaxi162Scf00873g00113, Peaxi162Scf00073g01724, Peaxi162Scf00286t00002, Peaxi162Scf00013g00739, Peaxi162Scf00159g00078, Peaxi162Scf00297g01121, Peaxi162Scf00477g00055, Peaxi162Scf03603g00001, Peaxi162Scf00016g01338, Peaxi162Scf00883g00078, Peaxi162Scf00475g00024, Peaxi162Scf00165g01015, Peaxi162Scf00431t00031,
Peaxi162Scf00119g01015, Peaxi162Scf00451g00332, Peaxi162Scf00498g00539, Peaxi162Scf01058g00001, Peaxi162Scf00456g00027, Peaxi162Scf00976g00029, Peaxi162Scf00051g00088, Peaxi162Scf00002g05421, Peaxi162Scf00016g02334, Peaxi162Scf00052g00121, Peaxi162Scf01021g00126, Peaxi162Scf00392g00414, Peaxi162Scf00088g00156, Peaxi162Scf00047g00243, Peaxi162Scf00192g00617, Peaxi162Scf00975g00132, Peaxi162Scf00390g00125, Peaxi162Scf00037g01329, Peaxi162Scf00064g01822, Peaxi162Scf00415g00213, Peaxi162Scf00447g00001, Peaxi162Scf00415g00081, Peaxi162Scf00784g00044, Peaxi162Scf00069g01338, Peaxi162Scf00003g02026
